# Phenylalanine, tyrosine and tryptophan biosynthesis - Marinobacter nauticus ATCC 49840
KEGG pathway mhc00400
Organism: Marinobacter nauticus ATCC 49840 (Prokaryotes > Bacteria > other Gammaproteobacteria > Marinobacter)
Derived from the reference map by orthology, which does not show that the pathway is active here.
Class: Metabolism > Amino acid metabolism

## Shikimate pathway, phosphoenolpyruvate + erythrose-4P => chorismate (module M00022, complete in this genome)
(1) Phosphoenolpyruvate + D-Erythrose 4-phosphate => 2-Dehydro-3-deoxy-D-arabino-heptonate 7-phosphate. Phosphoenolpyruvate + D-Erythrose 4-phosphate + H2O <=> 2-Dehydro-3-deoxy-D-arabino-heptonate 7-phosphate + Orthophosphate (R01826, EC 2.5.1.54). Catalysed by 3-deoxy-7-phosphoheptulonate synthase: aroF (MARHY1741), aroF (MARHY3384); 3-deoxy-7-phosphoheptulonate synthase: aroF (MARHY1384).
(2) 2-Dehydro-3-deoxy-D-arabino-heptonate 7-phosphate => 3-Dehydroquinate. 2-Dehydro-3-deoxy-D-arabino-heptonate 7-phosphate <=> 3-Dehydroquinate + Orthophosphate (R03083, EC 4.2.3.4). Catalysed by 3-dehydroquinate synthase: aroB (MARHY0703).
(3) 3-Dehydroquinate <=> 3-Dehydroshikimate. 3-Dehydroquinate <=> 3-Dehydroshikimate + H2O (R03084, EC 4.2.1.10). Catalysed by 3-dehydroquinate dehydratase II: aroQ (MARHY3326).
(4) 3-Dehydroshikimate <=> Shikimate. Shikimate + NADP+ <=> 3-Dehydroshikimate + NADPH + H+ (R02413, EC 1.1.1.25). Catalysed by shikimate dehydrogenase: aroE (MARHY0034).
(5) Shikimate => Shikimate 3-phosphate. ATP + Shikimate <=> ADP + Shikimate 3-phosphate (R02412, EC 2.7.1.71). Catalysed by shikimate kinase: aroK (MARHY0702), aroK (MARHY1288).
(6) Shikimate 3-phosphate <=> 5-O-(1-Carboxyvinyl)-3-phosphoshikimate. Phosphoenolpyruvate + Shikimate 3-phosphate <=> Orthophosphate + 5-O-(1-Carboxyvinyl)-3-phosphoshikimate (R03460, EC 2.5.1.19). Catalysed by cyclohexadieny/prephenate dehydrogenase / 3-phosphoshikimate 1-carboxyvinyltransferase: MARHY2256.
(7) 5-O-(1-Carboxyvinyl)-3-phosphoshikimate => Chorismate. 5-O-(1-Carboxyvinyl)-3-phosphoshikimate <=> Chorismate + Orthophosphate (R01714, EC 4.2.3.5). Catalysed by chorismate synthase: aroC (MARHY1716).

## Tryptophan biosynthesis, chorismate => tryptophan (module M00023, complete in this genome)
(1) Chorismate => Anthranilate. Chorismate + Ammonia <=> Anthranilate + Pyruvate + H2O (R00985, EC 4.1.3.27). Catalysed by anthranilate synthase component I: trpE (MARHY3416); anthranilate synthase component II: trpG (MARHY3417). Alternatively: Chorismate + L-Glutamine <=> Anthranilate + Pyruvate + L-Glutamate (R00986, EC 4.1.3.27). Catalysed by anthranilate synthase component I: trpE; anthranilate synthase component II: trpG.
(2) Anthranilate <=> N-(5-Phospho-D-ribosyl)anthranilate. N-(5-Phospho-D-ribosyl)anthranilate + Diphosphate <=> Anthranilate + 5-Phospho-alpha-D-ribose 1-diphosphate (R01073, EC 2.4.2.18). Catalysed by anthranilate phosphoribosyltransferase: trpD (MARHY3418).
(3) N-(5-Phospho-D-ribosyl)anthranilate <=> 1-(2-Carboxyphenylamino)-1-deoxy-D-ribulose 5-phosphate (R03509, EC 5.3.1.24). Catalysed by phosphoribosylanthranilate isomerase: trpF (MARHY1727).
(4) 1-(2-Carboxyphenylamino)-1-deoxy-D-ribulose 5-phosphate <=> Indoleglycerol phosphate. 1-(2-Carboxyphenylamino)-1-deoxy-D-ribulose 5-phosphate <=> Indoleglycerol phosphate + CO2 + H2O (R03508, EC 4.1.1.48). Catalysed by indole-3-glycerol phosphate synthase: trpC (MARHY3419).
(5) Indoleglycerol phosphate <=> L-Tryptophan. L-Serine + Indoleglycerol phosphate <=> L-Tryptophan + D-Glyceraldehyde 3-phosphate + H2O (R02722, EC 4.2.1.20). Catalysed by tryptophan synthase alpha chain: trpA (MARHY1729); tryptophan synthase beta chain: trpB (MARHY1728); tryptophan synthase beta chain: trpB (MARHY3002).

## Tyrosine biosynthesis, chorismate => arogenate => tyrosine (module M00040, partly present)
(1) Chorismate <=> Prephenate (R01715, EC 5.4.99.5). Catalysed by chorismate mutase / prephenate dehydratase: pheA (MARHY2258).
(2) Prephenate => L-Arogenate. Reaction R01731. No gene is listed for this step.
(3) L-Arogenate => L-Tyrosine. L-Arogenate + NAD+ <=> L-Tyrosine + CO2 + NADH + H+ (R00732, EC 1.3.1.43). Catalysed by cyclohexadieny/prephenate dehydrogenase / 3-phosphoshikimate 1-carboxyvinyltransferase: MARHY2256.

## Further reactions
  Prephenate => Phenylpyruvate. Prephenate <=> Phenylpyruvate + H2O + CO2 (R01373, EC 4.2.1.51). Catalysed by chorismate mutase / prephenate dehydratase: pheA.
  Phenylpyruvate <=> L-Phenylalanine. L-Phenylalanine + 2-Oxoglutarate <=> Phenylpyruvate + L-Glutamate (R00694, EC 2.6.1.1, 2.6.1.9). Catalysed by aspartate aminotransferase: aspC (MARHY2247), aspC (MARHY3398); histidinol-phosphate aminotransferase: hisC (MARHY2584), MARHY2257.
  Prephenate <=> 3-(4-Hydroxyphenyl)pyruvate. Prephenate + NAD+ <=> 3-(4-Hydroxyphenyl)pyruvate + CO2 + NADH + H+ (R01728, EC 1.3.1.12). Catalysed by cyclohexadieny/prephenate dehydrogenase / 3-phosphoshikimate 1-carboxyvinyltransferase: MARHY2256.
  3-(4-Hydroxyphenyl)pyruvate <=> L-Tyrosine. L-Tyrosine + 2-Oxoglutarate <=> 3-(4-Hydroxyphenyl)pyruvate + L-Glutamate (R00734, EC 2.6.1.1, 2.6.1.9). Catalysed by aspartate aminotransferase: aspC; histidinol-phosphate aminotransferase: hisC, MARHY2257.
  L-Arogenate => L-Phenylalanine. L-Arogenate <=> L-Phenylalanine + H2O + CO2 (R00691, EC 4.2.1.51). Catalysed by chorismate mutase / prephenate dehydratase: pheA.
  Indoleglycerol phosphate <=> Indole. Indoleglycerol phosphate <=> Indole + D-Glyceraldehyde 3-phosphate (R02340, EC 4.2.1.20). Catalysed by tryptophan synthase alpha chain: trpA; tryptophan synthase beta chain: trpB; tryptophan synthase beta chain: trpB.
  Indole => L-Tryptophan. L-Serine + Indole <=> L-Tryptophan + H2O (R00674, EC 4.2.1.20). Catalysed by tryptophan synthase alpha chain: trpA; tryptophan synthase beta chain: trpB; tryptophan synthase beta chain: trpB.

## Modules complete in this genome
  Shikimate pathway, phosphoenolpyruvate + erythrose-4P => chorismate (M00022)
  Tryptophan biosynthesis, chorismate => tryptophan (M00023)
